One subsystem of EMBL GEMs Pedobacter heparinus DSM 2366, a genome-scale metabolic model of Pedobacter heparinus DSM 2366: 11 reactions and 11 genes.
The model file names no subsystems; reactions are grouped by the subsystem or pathway that their identifiers have in BiGG, VMH, KEGG or MetaCyc, so a group may be only a fragment of its pathway.

reaction | equation | compartment | EC | gene rule | PMID
3-deoxy -D-manno-octulosonic -acid 8-phosphate synthase | D-Arabinose 5-phosphate + H2O + Phosphoenolpyruvate -> 3-Deoxy-D-manno-octulosonate 8-phosphate + Phosphate | cytosol | 2.5.1.55 | WP_015807883.1 | -
3-deoxy-manno-octulosonate-8-phosphatase | H2O + 3-Deoxy-D-manno-octulosonate 8-phosphate -> 3-Deoxy-D-manno-2-octulosonate + Phosphate | cytosol | 3.1.3.45 | WP_015809017.1 | -
3-deoxy-manno-octulosonate cytidylyltransferase | CTP + 3-Deoxy-D-manno-2-octulosonate -> CMP-3-deoxy-D-manno-octulosonate + Diphosphate | cytosol | 2.7.7.38 | WP_015808397.1 | -
3-deoxy-D-manno-octulosonic acid transferase | CMP-3-deoxy-D-manno-octulosonate + 2,3,2'3'-Tetrakis(beta-hydroxymyristoyl)-D-glucosaminyl-1,6-beta-D-glucosamine 1,4'-bisphosphate -> CMP + H+ + KDO-lipid IV(A) | cytosol | 2.4.99.12 | WP_015809416.1 | -
3-deoxy-D-manno-octulosonic acid transferase | CMP-3-deoxy-D-manno-octulosonate + KDO-lipid IV(A) -> CMP + H+ + KDO(2)-lipid IV(A) | cytosol | 2.4.99.13 | WP_015809416.1 | -
UDP-N-acetylglucosamine acyltransferase | (R)-3-Hydroxytetradecanoyl-[acyl-carrier protein] + UDP-N-acetyl-D-glucosamine <-> Acyl carrier protein + UDP-3-O-(3-hydroxytetradecanoyl)-N-acetylglucosamine | cytosol | 2.3.1.129 | WP_015810076.1 or (WP_008241990.1 and WP_015810076.1) | -
UDP-3-O-acetylglucosamine deacetylase | H2O + UDP-3-O-(3-hydroxytetradecanoyl)-N-acetylglucosamine -> Acetate + UDP-3-O-(3-hydroxytetradecanoyl)-D-glucosamine | cytosol | 3.5.1.108 | WP_015810077.1 | -
UDP-3-O-(3-hydroxymyristoyl)glucosamine acyltransferase | (R)-3-Hydroxytetradecanoyl-[acyl-carrier protein] + UDP-3-O-(3-hydroxytetradecanoyl)-D-glucosamine -> Acyl carrier protein + H+ + UDP-2,3-bis(3-hydroxytetradecanoyl)glucosamine | cytosol | 2.3.1.191 | WP_015810078.1 | -
Lipid A disaccaride synthase | 2,3-Bis(3-hydroxytetradecanoyl)-beta-D-glucosaminyl 1-phosphate + UDP-2,3-bis(3-hydroxytetradecanoyl)glucosamine -> H+ + Lipid A Disaccharide + UDP | cytosol | 2.4.1.182 | WP_015809313.1 | -
Tetraacyldisaccharide 4'kinase | ATP + Lipid A Disaccharide -> ADP + H+ + 2,3,2'3'-Tetrakis(beta-hydroxymyristoyl)-D-glucosaminyl-1,6-beta-D-glucosamine 1,4'-bisphosphate | cytosol | 2.7.1.130 | WP_012780813.1 | -
UDP-sugar hydrolase | H2O + UDP-2,3-bis(3-hydroxytetradecanoyl)glucosamine -> 2 H+ + 2,3-Bis(3-hydroxytetradecanoyl)-beta-D-glucosaminyl 1-phosphate + UMP | cytosol | 3.6.1.54 | WP_015809917.1 | -

Subsystem: Lipopolysaccharide Biosynthesis / Recycling